DTTP biosynthesis in Anaerotignum lactatifermentans DSM 14214

Class: Pyrimidine metabolism. Proteins placed by automatic annotation (unreviewed entries).

Member: thymidylate synthase (EC 2.1.1.45). Genes: thyA (SAMN02745138_02633, A0A1M6WQ23)
  dUMP + (6R)-5,10-methylene-5,6,7,8-tetrahydrofolate = 7,8-dihydrofolate + dTMP [RHEA:12104]
